Gluconeogenesis in Salinisphaera shabanensis E1L3A

Class: Carbohydrate biosynthesis. Proteins placed by automatic annotation (unreviewed entries).

Member: triose-phosphate isomerase (EC 5.3.1.1). Genes: tpiA (SSPSH_002355, U2EK59)
  D-glyceraldehyde 3-phosphate = dihydroxyacetone phosphate [RHEA:18585]
Member: phosphoenolpyruvate carboxykinase (ATP) (EC 4.1.1.49). Genes: pckA (SSPSH_001227, U2E7Q7)
  oxaloacetate + ATP = phosphoenolpyruvate + ADP + CO2 [RHEA:18617]
